One subsystem of AGORA2 Catabacter hongkongensis HKU16, a genome-scale metabolic model of Catabacter hongkongensis HKU16, version 2.01: 151 reactions and 16 genes (part 2 of 2).

78. isotetradecanoyl-glycerol-3-phosphate O-acyltransferase, EC 2.3.1.15
   Glycerol 3-phosphate + H+ + fa1coa,Iso-C14:0 CoA Isotetradecanoyl-CoA → 1-isotetradecanoyl-sn-glycerol 3-phosphate (12-methyl-tridecanoyl, iso-C14) + CoA  (cytosol)
   Genes: CHK_RS06220 and CHK_RS06195
   MetaNetX MNXR28664

79. isotetradecanoyl-1-acylglycerol-3-phosphate O-acyltransferase, EC 2.3.1.51
   1-isotetradecanoyl-sn-glycerol 3-phosphate (12-methyl-tridecanoyl, iso-C14) + fa1coa,Iso-C14:0 CoA Isotetradecanoyl-CoA → CoA + H+ + 1,2-diisotetradecanoyl-sn-glycerol 3-phosphate (12-methyl-tridecanoyl, iso-C14)  (cytosol)
   Genes: CHK_RS14000
   MetaNetX MNXR28673

80. isotetradecanoyl-phosphatidate cytidylyltransferase, EC 2.7.7.41
   CTP + H+ + 1,2-diisotetradecanoyl-sn-glycerol 3-phosphate (12-methyl-tridecanoyl, iso-C14) → CDP-1,2-diisotetradecanoylglycerol (12-methyl-tridecanoyl, iso-C14) + Diphosphate  (cytosol)
   Genes: CHK_RS15875
   MetaNetX MNXR80503

81. isotetradecanoyl-CDPdiacylglycerolsn-glycerol-3-phosphate 3-phosphatidyltransferase, EC 2.7.8.5
   CDP-1,2-diisotetradecanoylglycerol (12-methyl-tridecanoyl, iso-C14) + Glycerol 3-phosphate → CMP + H+ + Phosphatidylglycerophosphate (12-methyltridecanoyl, iso-C14)  (cytosol)
   Genes: CHK_RS06055
   MetaNetX MNXR28718

82. isopentadecanoyl-glycerol-3-phosphate O-acyltransferase, EC 2.3.1.15
   Glycerol 3-phosphate + H+ + fa3coa,Iso-C15:0 CoA Isopentadecanoyl-CoA → 1-isopentadecanoyl-sn-glycerol 3-phosphate (13-methyl-tetradecanoyl, iso-C15) + CoA  (cytosol)
   Genes: CHK_RS06220 and CHK_RS06195
   MetaNetX MNXR28665

83. isopentadecanoyl-1-acylglycerol-3-phosphate O-acyltransferase, EC 2.3.1.51
   1-isopentadecanoyl-sn-glycerol 3-phosphate (13-methyl-tetradecanoyl, iso-C15) + fa3coa,Iso-C15:0 CoA Isopentadecanoyl-CoA → CoA + H+ + 1,2-diisopentadecanoyl-sn-glycerol 3-phosphate (13-methyl-tetradecanoyl, iso-C15)  (cytosol)
   Genes: CHK_RS14000
   MetaNetX MNXR28674

84. isopentadecanoyl-phosphatidate cytidylyltransferase, EC 2.7.7.41
   CTP + H+ + 1,2-diisopentadecanoyl-sn-glycerol 3-phosphate (13-methyl-tetradecanoyl, iso-C15) → CDP-1,2-diisopentadecanoylglycerol (13-methyl-tetradecanoyl, iso-C15) + Diphosphate  (cytosol)
   Genes: CHK_RS15875
   MetaNetX MNXR80504

85. isopentadecanoyl-CDPdiacylglycerolsn-glycerol-3-phosphate 3-phosphatidyltransferase, EC 2.7.8.5
   CDP-1,2-diisopentadecanoylglycerol (13-methyl-tetradecanoyl, iso-C15) + Glycerol 3-phosphate → CMP + H+ + Phosphatidylglycerophosphate (13-methyltetradecanoyl, iso-C15)  (cytosol)
   Genes: CHK_RS06055
   MetaNetX MNXR28719

86. isohexadecanoyl-glycerol-3-phosphate O-acyltransferase, EC 2.3.1.15
   Glycerol 3-phosphate + H+ + fa6coa,Iso-C16:0 CoA Isohexadecanoyl-CoA → 1-isohexadecanoyl-sn-glycerol 3-phosphate (14-methyl-pentadecanoyl, iso-C16) + CoA  (cytosol)
   Genes: CHK_RS06195 and CHK_RS06220
   MetaNetX MNXR28667

87. isohexadecanoyl-1-acylglycerol-3-phosphate O-acyltransferase, EC 2.3.1.51
   1-isohexadecanoyl-sn-glycerol 3-phosphate (14-methyl-pentadecanoyl, iso-C16) + fa6coa,Iso-C16:0 CoA Isohexadecanoyl-CoA → CoA + H+ + 1,2-diisohexadecanoyl-sn-glycerol 3-phosphate (14-methyl-pentadecanoyl, iso-C16)  (cytosol)
   Genes: CHK_RS14000
   MetaNetX MNXR28676

88. isohexadecanoyl-phosphatidate cytidylyltransferase, EC 2.7.7.41
   CTP + H+ + 1,2-diisohexadecanoyl-sn-glycerol 3-phosphate (14-methyl-pentadecanoyl, iso-C16) → CDP-1,2-diisohexadecanoylglycerol (14-methyl-pentadecanoyl, iso-C16) + Diphosphate  (cytosol)
   Genes: CHK_RS15875
   MetaNetX MNXR80506

89. isohexadecanoyl-CDPdiacylglycerolsn-glycerol-3-phosphate 3-phosphatidyltransferase, EC 2.7.8.5
   CDP-1,2-diisohexadecanoylglycerol (14-methyl-pentadecanoyl, iso-C16) + Glycerol 3-phosphate → CMP + H+ + Phosphatidylglycerophosphate (14-methylpentadecanoyl, iso-C16)  (cytosol)
   Genes: CHK_RS06055
   MetaNetX MNXR28721

90. isoheptadecanoyl-glycerol-3-phosphate O-acyltransferase, EC 2.3.1.15
   Glycerol 3-phosphate + fa11coa, Iso-C17:0 CoA Isoheptadecanoyl-CoA → 1-isoheptadecanoyl-sn-glycerol 3-phosphate (15-methyl-hexadecanoyl, iso-C17) + CoA  (cytosol)
   Genes: CHK_RS06195 and CHK_RS06220
   MetaNetX MNXR28662

91. isoheptadecanoyl-1-acylglycerol-3-phosphate O-acyltransferase, EC 2.3.1.51
   1-isoheptadecanoyl-sn-glycerol 3-phosphate (15-methyl-hexadecanoyl, iso-C17) + fa11coa, Iso-C17:0 CoA Isoheptadecanoyl-CoA → CoA + 1,2-diisoheptadecanoyl-sn-glycerol 3-phosphate (15-methyl-hexadecanoyl, iso-C17)  (cytosol)
   Genes: CHK_RS14000
   MetaNetX MNXR28672

92. isoheptadecanoyl-phosphatidate cytidylyltransferase, EC 2.7.7.41
   CTP + H+ + 1,2-diisoheptadecanoyl-sn-glycerol 3-phosphate (15-methyl-hexadecanoyl, iso-C17) → CDP-1,2-diisoheptadecanoylglycerol (15-methyl-hexadecanoyl, iso-C17) + Diphosphate  (cytosol)
   Genes: CHK_RS15875
   MetaNetX MNXR80501

93. isoheptadecanoyl-CDPdiacylglycerolsn-glycerol-3-phosphate 3-phosphatidyltransferase, EC 2.7.8.5
   CDP-1,2-diisoheptadecanoylglycerol (15-methyl-hexadecanoyl, iso-C17) + Glycerol 3-phosphate → CMP + H+ + Phosphatidylglycerophosphate (15-methyl-hexadecanoyl, iso-C17)  (cytosol)
   Genes: CHK_RS06055
   MetaNetX MNXR28716

94. isoheptadecanoyl-Phosphatidylglycerophosphate phosphohydrolase, EC 3.1.3.27
   H2O + Phosphatidylglycerophosphate (15-methyl-hexadecanoyl, iso-C17) → Phosphatidylglycerol (15-methyl-hexadecanoyl, iso-C17) + phosphate  (cytosol)
   MetaNetX MNXR28722

95. isoheptadecanoyl-CDPdiacylglycerol-serine O-phosphatidyltransferase, EC 2.7.8.8
   CDP-1,2-diisoheptadecanoylglycerol (15-methyl-hexadecanoyl, iso-C17) + L-serine → CMP + H+ + Phosphatidylserine (15-methyl-hexadecanoyl, iso-C17)  (cytosol)
   MetaNetX MNXR28683

96. isoheptadecanoyl-phosphatidylserine decarboxylase, EC 4.1.1.65
   H+ + Phosphatidylserine (15-methyl-hexadecanoyl, iso-C17) → CO2 + Phosphatidylethanolamine (15-methyl-hexadecanoyl, iso-C17)  (cytosol)
   MetaNetX MNXR28689

97. isoheptadecanoyl-phosphatidic acid phosphatase, EC 3.1.3.4
   H2O + 1,2-diisoheptadecanoyl-sn-glycerol 3-phosphate (15-methyl-hexadecanoyl, iso-C17) → 1,2-Diisoheptadecanoyl-sn-glycerol + phosphate  (cytosol)
   MetaNetX MNXR28695

98. isoheptadecanoyl-Diacylglycerol kinase, EC 2.7.1.107
   1,2-Diisoheptadecanoyl-sn-glycerol + ATP → ADP + H+ + 1,2-diisoheptadecanoyl-sn-glycerol 3-phosphate (15-methyl-hexadecanoyl, iso-C17)  (cytosol)
   Genes: CHK_RS13220
   MetaNetX MNXR28710

99. glycerol-3-phosphate cytidylyltransferase, EC 2.7.7.39
   CTP + Glycerol 3-phosphate + H+ → CDPglycerol + Diphosphate  (cytosol)
   MetaNetX MNXR99874

100. Phosphatidylserine syntase (n-C18:0), EC 2.7.8.8
   CDP-1,2-dioctadecanoylglycerol + L-serine → CMP + H+ + phosphatidylserine (dioctadecanoyl, n-C18:0)  (cytosol)
   MetaNetX MNXR69817

101. Phosphatidylserine decarboxylase (n-C18:0), EC 4.1.1.65
   H+ + phosphatidylserine (dioctadecanoyl, n-C18:0) → CO2 + phosphatidylethanolamine (dioctadecanoyl, n-C18:0)  (cytosol)
   MetaNetX MNXR69806

102. Alkaline Phosphatase, EC 3.1.3.1
   Dihydroxyacetone phosphate + H2O → glycerone + phosphate  (cytosol)
   Genes: CHK_RS06640
   MetaNetX MNXR662

103. diacylglycerol kinase (n-C12:0), EC 2.7.1.107
   1,2-Diacyl-sn-glycerol (didodecanoyl, n-C12:0) + ATP → ADP + H+ + 1,2-didodecanoyl-sn-glycerol 3-phosphate  (cytosol)
   Genes: CHK_RS13220
   MetaNetX MNXR94179

104. diacylglycerol kinase (n-C14:0), EC 2.7.1.107
   1,2-Diacyl-sn-glycerol (ditetradecanoyl, n-C14:0) + ATP → ADP + H+ + 1,2-ditetradecanoyl-sn-glycerol 3-phosphate  (cytosol)
   Genes: CHK_RS13220
   MetaNetX MNXR94180

105. diacylglycerol kinase (n-C14:1), EC 2.7.1.107
   1,2-Diacyl-sn-glycerol (ditetradec-7-enoyl, n-C14:1) + ATP → ADP + H+ + 1,2-ditetradec-7-enoyl-sn-glycerol 3-phosphate  (cytosol)
   Genes: CHK_RS13220
   MetaNetX MNXR94181

106. diacylglycerol kinase (n-C16:0), EC 2.7.1.107
   1,2-Diacyl-sn-glycerol (dihexadecanoyl, n-C16:0) + ATP → ADP + H+ + 1,2-dihexadecanoyl-sn-glycerol 3-phosphate  (cytosol)
   Genes: CHK_RS13220
   MetaNetX MNXR82117

107. diacylglycerol kinase (n-C16:1), EC 2.7.1.107
   1,2-Diacyl-sn-glycerol (dihexadec-9-enoyl, n-C16:1) + ATP → ADP + H+ + 1,2-dihexadec-9-enoyl-sn-glycerol 3-phosphate  (cytosol)
   Genes: CHK_RS13220
   MetaNetX MNXR94182

108. diacylglycerol kinase (n-C18:0), EC 2.7.1.107
   1,2-Diacyl-sn-glycerol (dioctadecanoyl, n-C18:0) + ATP → ADP + H+ + 1,2-dioctadecanoyl-sn-glycerol 3-phosphate  (cytosol)
   Genes: CHK_RS13220
   MetaNetX MNXR94183

109. diacylglycerol kinase (n-C18:1), EC 2.7.1.107
   1,2-Diacyl-sn-glycerol (dioctadec-11-enoyl, n-C18:1) + ATP → ADP + H+ + 1,2-dioctadec-11-enoyl-sn-glycerol 3-phosphate  (cytosol)
   Genes: CHK_RS13220
   MetaNetX MNXR94184

110. Glycerophosphodiester Phosphodiesterase (Glycerophosphocholine), EC 3.1.4.2, 3.1.4.46
   sn-Glycero-3-phosphocholine + H2O → Choline + Glycerol 3-phosphate + H+  (cytosol)
   Genes: CHK_RS04480 or CHK_RS05790
   Rhea 16064; KEGG R01030; MetaNetX MNXR100410

111. anteisopentadecanoyl-Diacylglycerol kinase, EC 2.7.1.107
   1,2-Dianteisopentadecanoyl-sn-glycerol + ATP → ADP + H+ + 1,2-dianteisopentadecanoyl-sn-glycerol 3-phosphate (12-methyl-tetradecanoyl, anteiso-C15)  (cytosol)
   Genes: CHK_RS13220
   MetaNetX MNXR28714

112. isohexadecanoyl-Diacylglycerol kinase, EC 2.7.1.107
   1,2-Diisohexadecanoyl-sn-glycerol + ATP → ADP + H+ + 1,2-diisohexadecanoyl-sn-glycerol 3-phosphate (14-methyl-pentadecanoyl, iso-C16)  (cytosol)
   Genes: CHK_RS13220
   MetaNetX MNXR28715

113. isopentadecanoyl-Diacylglycerol kinase, EC 2.7.1.107
   1,2-Diisopentadecanoyl-sn-glycerol + ATP → ADP + H+ + 1,2-diisopentadecanoyl-sn-glycerol 3-phosphate (13-methyl-tetradecanoyl, iso-C15)  (cytosol)
   Genes: CHK_RS13220
   MetaNetX MNXR28713

114. isotetradecanoyl-Diacylglycerol kinase, EC 2.7.1.107
   1,2-Diisotetradecanoyl-sn-glycerol + ATP → ADP + H+ + 1,2-diisotetradecanoyl-sn-glycerol 3-phosphate (12-methyl-tridecanoyl, iso-C14)  (cytosol)
   Genes: CHK_RS13220
   MetaNetX MNXR28712

115. Lysophospholipase L1 (2-acylglycerophosphoethanolamine, n-C12:0), EC 3.1.1.5
   1-Acyl-sn-glycero-3-phosphoethanolamine (n-C12:0) + H2O → laurate + sn-Glycero-3-phosphoethanolamine + H+  (cytosol)
   Genes: CHK_RS11405
   MetaNetX MNXR94194

116. Glycerophosphodiester phosphodiesterase (Glycerophosphoethanolamine), EC 3.1.4.46
   sn-Glycero-3-phosphoethanolamine + H2O → Ethanolamine + Glycerol 3-phosphate + H+  (cytosol)
   Genes: CHK_RS04480 or CHK_RS05790
   MetaNetX MNXR2803

117. Lysophospholipase L1 (2-acylglycerophosphoethanolamine, n-C14:0), EC 3.1.1.5
   1-Acyl-sn-glycero-3-phosphoethanolamine (n-C14:0) + H2O → sn-Glycero-3-phosphoethanolamine + H+ + tetradecanoate (n-C14:0)  (cytosol)
   Genes: CHK_RS11405
   MetaNetX MNXR3277

118. Lysophospholipase L1 (2-acylglycerophosphoethanolamine, n-C14:1), EC 3.1.1.5
   1-Acyl-sn-glycero-3-phosphoethanolamine (n-C14:1) + H2O → sn-Glycero-3-phosphoethanolamine + H+ + tetradecenoate (n-C14:1)  (cytosol)
   Genes: CHK_RS11405
   MetaNetX MNXR94195

119. Lysophospholipase L1 (2-acylglycerophosphoethanolamine, n-C16:0), EC 3.1.1.5
   1-Acyl-sn-glycero-3-phosphoethanolamine (n-C16:0) + H2O → sn-Glycero-3-phosphoethanolamine + H+ + Hexadecanoate (n-C16:0)  (cytosol)
   Genes: CHK_RS11405
   MetaNetX MNXR3279

120. Lysophospholipase L1 (2-acylglycerophosphoethanolamine, n-C16:1), EC 3.1.1.5
   1-Acyl-sn-glycero-3-phosphoethanolamine (n-C16:1) + H2O → sn-Glycero-3-phosphoethanolamine + H+ + Hexadecenoate (n-C16:1)  (cytosol)
   Genes: CHK_RS11405
   MetaNetX MNXR94196

121. Lysophospholipase L1 (2-acylglycerophosphoethanolamine, n-C18:0), EC 3.1.1.5
   1-Acyl-sn-glycero-3-phosphoethanolamine (n-C18:0) + H2O → sn-Glycero-3-phosphoethanolamine + H+ + octadecanoate (n-C18:0)  (cytosol)
   Genes: CHK_RS11405
   MetaNetX MNXR80382

122. Lysophospholipase L1 (2-acylglycerophosphoethanolamine, n-C18:1), EC 3.1.1.5
   1-Acyl-sn-glycero-3-phosphoethanolamine (n-C18:1) + H2O → sn-Glycero-3-phosphoethanolamine + H+ + octadecenoate (n-C18:1)  (cytosol)
   Genes: CHK_RS11405
   MetaNetX MNXR80383

123. Lysophospholipase L1 (2-acylglycerophosphoglycerol, n-C12:0), EC 3.1.1.5
   1-Acyl-sn-glycero-3-phosphoglycerol (n-C12:0) + H2O → laurate + Glycerophosphoglycerol + H+  (cytosol)
   Genes: CHK_RS11405
   MetaNetX MNXR94197

124. Glycerophosphodiester phosphodiesterase (Glycerophosphoglycerol), EC 3.1.4.46
   Glycerophosphoglycerol + H2O → Glycerol 3-phosphate + Glycerol + H+  (cytosol)
   Genes: CHK_RS04480 or CHK_RS05790
   MetaNetX MNXR69183

125. Lysophospholipase L1 (2-acylglycerophosphoglycerol, n-C14:0), EC 3.1.1.5
   1-Acyl-sn-glycero-3-phosphoglycerol (n-C14:0) + H2O → Glycerophosphoglycerol + H+ + tetradecanoate (n-C14:0)  (cytosol)
   Genes: CHK_RS11405
   MetaNetX MNXR94198

126. Lysophospholipase L1 (2-acylglycerophosphoglycerol, n-C14:1), EC 3.1.1.5
   1-Acyl-sn-glycero-3-phosphoglycerol (n-C14:1) + H2O → Glycerophosphoglycerol + H+ + tetradecenoate (n-C14:1)  (cytosol)
   Genes: CHK_RS11405
   MetaNetX MNXR94199

127. Lysophospholipase L1 (2-acylglycerophosphoglycerol, n-C16:0), EC 3.1.1.5
   1-Acyl-sn-glycero-3-phosphoglycerol (n-C16:0) + H2O → Glycerophosphoglycerol + H+ + Hexadecanoate (n-C16:0)  (cytosol)
   Genes: CHK_RS11405
   MetaNetX MNXR94200

128. Lysophospholipase L1 (2-acylglycerophosphoglycerol, n-C16:1), EC 3.1.1.5
   1-Acyl-sn-glycero-3-phosphoglycerol (n-C16:1) + H2O → Glycerophosphoglycerol + H+ + Hexadecenoate (n-C16:1)  (cytosol)
   Genes: CHK_RS11405
   MetaNetX MNXR94201

129. Lysophospholipase L1 (2-acylglycerophosphoglycerol, n-C18:0), EC 3.1.1.5
   1-Acyl-sn-glycero-3-phosphoglycerol (n-C18:0) + H2O → Glycerophosphoglycerol + H+ + octadecanoate (n-C18:0)  (cytosol)
   Genes: CHK_RS11405
   MetaNetX MNXR94202

130. Lysophospholipase L1 (2-acylglycerophosphoglycerol, n-C18:1), EC 3.1.1.5
   1-Acyl-sn-glycero-3-phosphoglycerol (n-C18:1) + H2O → Glycerophosphoglycerol + H+ + octadecenoate (n-C18:1)  (cytosol)
   Genes: CHK_RS11405
   MetaNetX MNXR69346

131. Lysophospholipase L2 (2-acylglycerophosphotidate, n-C12:0), EC 3.1.1.5
   2-dodecanoyl-sn-glycerol 3-phosphate + H2O → laurate + Glycerol 3-phosphate + 2 H+  (cytosol)
   Genes: CHK_RS11405
   MetaNetX MNXR69347

132. Lysophospholipase L2 (2-acylglycerophosphotidate, n-C14:0), EC 3.1.1.5
   2-tetradecanoyl-sn-glycerol 3-phosphate + H2O → Glycerol 3-phosphate + 2 H+ + tetradecanoate (n-C14:0)  (cytosol)
   Genes: CHK_RS11405
   MetaNetX MNXR69348

133. Lysophospholipase L2 (2-acylglycerophosphotidate, n-C14:1), EC 3.1.1.5
   2-tetradec-7-enoyl-sn-glycerol 3-phosphate + H2O → Glycerol 3-phosphate + 2 H+ + tetradecenoate (n-C14:1)  (cytosol)
   Genes: CHK_RS11405
   MetaNetX MNXR69349

134. Lysophospholipase L2 (2-acylglycerophosphotidate, n-C16:0), EC 3.1.1.5
   2-hexadecanoyl-sn-glycerol 3-phosphate + H2O → Glycerol 3-phosphate + 2 H+ + Hexadecanoate (n-C16:0)  (cytosol)
   Genes: CHK_RS11405
   MetaNetX MNXR83224

135. Lysophospholipase L2 (2-acylglycerophosphotidate, n-C16:1), EC 3.1.1.5
   2-hexadec-9-enoyl-sn-glycerol 3-phosphate + H2O → Glycerol 3-phosphate + 2 H+ + Hexadecenoate (n-C16:1)  (cytosol)
   Genes: CHK_RS11405
   MetaNetX MNXR80385

136. Lysophospholipase L2 (2-acylglycerophosphotidate, n-C18:0), EC 3.1.1.5
   2-octadecanoyl-sn-glycerol 3-phosphate + H2O → Glycerol 3-phosphate + 2 H+ + octadecanoate (n-C18:0)  (cytosol)
   Genes: CHK_RS11405
   MetaNetX MNXR83225

137. Lysophospholipase L2 (2-acylglycerophosphotidate, n-C18:1), EC 3.1.1.5
   2-octadec-11-enoyl-sn-glycerol 3-phosphate + H2O → Glycerol 3-phosphate + 2 H+ + octadecenoate (n-C18:1)  (cytosol)
   Genes: CHK_RS11405
   MetaNetX MNXR69352

138. Lysophospholipase L2 (2-acylglycerophosphoethanolamine, n-C12:0), EC 3.1.1.5
   2-Acyl-sn-glycero-3-phosphoethanolamine (n-C12:0) + H2O → laurate + sn-Glycero-3-phosphoethanolamine + H+  (cytosol)
   Genes: CHK_RS11405
   MetaNetX MNXR94217

139. Lysophospholipase L2 (2-acylglycerophosphoethanolamine, n-C14:0), EC 3.1.1.5
   2-Acyl-sn-glycero-3-phosphoethanolamine (n-C14:0) + H2O → sn-Glycero-3-phosphoethanolamine + H+ + tetradecanoate (n-C14:0)  (cytosol)
   Genes: CHK_RS11405
   MetaNetX MNXR3312

140. Lysophospholipase L2 (2-acylglycerophosphoethanolamine, n-C14:1), EC 3.1.1.5
   2-Acyl-sn-glycero-3-phosphoethanolamine (n-C14:1) + H2O → sn-Glycero-3-phosphoethanolamine + H+ + tetradecenoate (n-C14:1)  (cytosol)
   Genes: CHK_RS11405
   MetaNetX MNXR94218

141. Lysophospholipase L2 (2-acylglycerophosphoethanolamine, n-C16:0), EC 3.1.1.5
   2-Acyl-sn-glycero-3-phosphoethanolamine (n-C16:0) + H2O → sn-Glycero-3-phosphoethanolamine + H+ + Hexadecanoate (n-C16:0)  (cytosol)
   Genes: CHK_RS11405
   MetaNetX MNXR69370

142. Lysophospholipase L2 (2-acylglycerophosphoethanolamine, n-C16:1), EC 3.1.1.5
   2-Acyl-sn-glycero-3-phosphoethanolamine (n-C16:1) + H2O → sn-Glycero-3-phosphoethanolamine + H+ + Hexadecenoate (n-C16:1)  (cytosol)
   Genes: CHK_RS11405
   MetaNetX MNXR94219

143. Lysophospholipase L2 (2-acylglycerophosphoethanolamine, n-C18:0), EC 3.1.1.5
   2-Acyl-sn-glycero-3-phosphoethanolamine (n-C18:0) + H2O → sn-Glycero-3-phosphoethanolamine + H+ + octadecanoate (n-C18:0)  (cytosol)
   Genes: CHK_RS11405
   MetaNetX MNXR69371

144. Lysophospholipase L2 (2-acylglycerophosphoethanolamine, n-C18:1), EC 3.1.1.5
   2-Acyl-sn-glycero-3-phosphoethanolamine (n-C18:1) + H2O → sn-Glycero-3-phosphoethanolamine + H+ + octadecenoate (n-C18:1)  (cytosol)
   Genes: CHK_RS11405
   MetaNetX MNXR94220

145. Lysophospholipase L2 (2-acylglycerophosphoglycerol, n-C12:0), EC 3.1.1.5
   2-Acyl-sn-glycero-3-phosphoglycerol (n-C12:0) + H2O → laurate + Glycerophosphoglycerol + H+  (cytosol)
   Genes: CHK_RS11405
   MetaNetX MNXR94221

146. Lysophospholipase L2 (2-acylglycerophosphoglycerol, n-C14:0), EC 3.1.1.5
   2-Acyl-sn-glycero-3-phosphoglycerol (n-C14:0) + H2O → Glycerophosphoglycerol + H+ + tetradecanoate (n-C14:0)  (cytosol)
   Genes: CHK_RS11405
   MetaNetX MNXR94222

147. Lysophospholipase L2 (2-acylglycerophosphoglycerol, n-C14:1), EC 3.1.1.5
   2-Acyl-sn-glycero-3-phosphoglycerol (n-C14:1) + H2O → Glycerophosphoglycerol + H+ + tetradecenoate (n-C14:1)  (cytosol)
   Genes: CHK_RS11405
   MetaNetX MNXR94223

148. Lysophospholipase L2 (2-acylglycerophosphoglycerol, n-C16:0), EC 3.1.1.5
   2-Acyl-sn-glycero-3-phosphoglycerol (n-C16:0) + H2O → Glycerophosphoglycerol + H+ + Hexadecanoate (n-C16:0)  (cytosol)
   Genes: CHK_RS11405
   MetaNetX MNXR94224

149. Lysophospholipase L2 (2-acylglycerophosphoglycerol, n-C16:1), EC 3.1.1.5
   2-Acyl-sn-glycero-3-phosphoglycerol (n-C16:1) + H2O → Glycerophosphoglycerol + H+ + Hexadecenoate (n-C16:1)  (cytosol)
   Genes: CHK_RS11405
   MetaNetX MNXR94225

150. Lysophospholipase L2 (2-acylglycerophosphoglycerol, n-C18:0), EC 3.1.1.5
   2-Acyl-sn-glycero-3-phosphoglycerol (n-C18:0) + H2O → Glycerophosphoglycerol + H+ + octadecanoate (n-C18:0)  (cytosol)
   Genes: CHK_RS11405
   MetaNetX MNXR94226

151. Lysophospholipase L2 (2-acylglycerophosphoglycerol, n-C18:1), EC 3.1.1.5
   2-Acyl-sn-glycero-3-phosphoglycerol (n-C18:1) + H2O → Glycerophosphoglycerol + H+ + octadecenoate (n-C18:1)  (cytosol)
   Genes: CHK_RS11405
   MetaNetX MNXR94227

Subsystem: Glycerophospholipid metabolism